Enterobacter cloacae WP5-S18-ESBL-01
====================================

Carbohydrate-active enzymes of this genome, by CAZy family (locus or protein name [GenBank protein]).
Taxonomy ID: 550
Lineage: cellular organisms; Bacteria; Pseudomonadati; Pseudomonadota; Gammaproteobacteria; Enterobacterales; Enterobacteriaceae; Enterobacter; complex; Enterobacter cloacae
Glycoside Hydrolases (GH) in 58 proteins; GlycosylTransferases (GT) in 43 proteins; Carbohydrate Esterases (CE) in 5 proteins; Carbohydrate-Binding Modules (CBM) in 9 proteins

GH1 (5): WP5S18E01_34480 [BBS38601.1]; WP5S18E01_30780 [BBS38231.1]; WP5S18E01_29920 [BBS38145.1]; WP5S18E01_33080 [BBS38461.1]; WP5S18E01_12720 [BBS36425.1]
GH2 (2): WP5S18E01_30470 (EbgA) [BBS38200.1]; WP5S18E01_09240 (LacZ) [BBS36077.1]
GH3 (2): WP5S18E01_28160 [BBS37969.1]; WP5S18E01_16130 (NagZ) [BBS36766.1]
GH4 (3): WP5S18E01_26200 (fragment) [BBS37773.1]; WP5S18E01_26190 (fragment) [BBS37772.1]; WP5S18E01_00130 [BBS35166.1]
GH5 (1): WP5S18E01_40340 [BBS39187.1]
GH8 (2): WP5S18E01_40500 [BBS39203.1]; WP5S18E01_40590 [BBS39212.1]
GH13 (4): WP5S18E01_01470 [BBS35300.1]; WP5S18E01_17260 [BBS36879.1]; WP5S18E01_04260 [BBS35579.1]; WP5S18E01_04320 [BBS35585.1]
GH18 (1): WP5S18E01_26510 [BBS37804.1]
GH18+CBM5+CBM5 (1): WP5S18E01_13530 [BBS36506.1]
GH19+CBM73 (1): WP5S18E01_13550 [BBS36508.1]
GH20 (1): WP5S18E01_04360 [BBS35589.1]
GH23 (5): WP5S18E01_34920 (MltC) [BBS38645.1]; WP5S18E01_05520 [BBS35705.1]; WP5S18E01_13540 [BBS36507.1]; WP5S18E01_31510 (MltF) [BBS38304.1]; WP5S18E01_18770 (EmtA) [BBS37030.1]
GH23+CBM50+CBM50 (1): WP5S18E01_07540 [BBS35907.1]
GH24 (5): WP5S18E01_40380 (fragment) [BBS39191.1]; WP5S18E01_12100 [BBS36363.1]; WP5S18E01_22150 [BBS37368.1]; WP5S18E01_27140 [BBS37867.1]; WP5S18E01_02550 [BBS35408.1]
GH28 (1): WP5S18E01_28150 [BBS37968.1]
GH31 (2): WP5S18E01_00580 [BBS35211.1]; WP5S18E01_12780 [BBS36431.1]
GH32 (1): WP5S18E01_22880 [BBS37441.1]
GH37 (2): WP5S18E01_18800 (TreA) [BBS37033.1]; WP5S18E01_40350 (TreF) [BBS39188.1]
GH38 (2): WP5S18E01_04270 [BBS35580.1]; WP5S18E01_11380 [BBS36291.1]
GH43 (1): WP5S18E01_06610 [BBS35814.1]
GH63 (1): WP5S18E01_30510 (YgjK) [BBS38204.1]
GH73 (1): WP5S18E01_15860 (FlgJ) [BBS36739.1]
GH77 (1): WP5S18E01_39380 [BBS39091.1]
GH102 (1): WP5S18E01_33770 [BBS38530.1]
GH103 (1): WP5S18E01_32900 [BBS38443.1]
GH105 (1): WP5S18E01_04860 [BBS35639.1]
GH127 (2): WP5S18E01_01320 (fragment) [BBS35285.1]; WP5S18E01_01330 (fragment) [BBS35286.1]
GHnc (4): WP5S18E01_01480 (BaX) [BBS35301.1]; WP5S18E01_P12230 [BBS39637.1]; WP5S18E01_00190 [BBS35172.1]; WP5S18E01_16030 [BBS36756.1]
GT2 (14): WP5S18E01_00970 [BBS35250.1]; WP5S18E01_P30290 (fragment) [BBS39833.1]; WP5S18E01_P30090 [BBS39813.1]; WP5S18E01_27420 (fragment) [BBS37895.1]; WP5S18E01_P30310 (RfbQ) [BBS39835.1]; WP5S18E01_00990 [BBS35252.1]; WP5S18E01_01100 [BBS35263.1]; WP5S18E01_40520 [BBS39205.1]; WP5S18E01_40200 (ArnC) [BBS39173.1]; WP5S18E01_27620 (WcaA) [BBS37915.1]; WP5S18E01_40050 [BBS39158.1]; WP5S18E01_15570 (MdoH) [BBS36710.1]; WP5S18E01_27580 (WcaE) [BBS37911.1]; WP5S18E01_P30300 (WbiF) [BBS39834.1]
GT4 (5): WP5S18E01_27530 (WcaI) [BBS37906.1]; WP5S18E01_P30130 [BBS39817.1]; WP5S18E01_01000 [BBS35253.1]; WP5S18E01_27470 (WcaL) [BBS37900.1]; WP5S18E01_01010 [BBS35254.1]
GT4+GT4 (1): WP5S18E01_P30320 [BBS39836.1]
GT5 (1): WP5S18E01_39460 (GlgA) [BBS39099.1]
GT9 (3): WP5S18E01_01040 [BBS35257.1]; WP5S18E01_01020 [BBS35255.1]; WP5S18E01_01030 (RfaC) [BBS35256.1]
GT19 (1): WP5S18E01_07300 (LpxB) [BBS35883.1]
GT20 (1): WP5S18E01_17640 (OtsA) [BBS36917.1]
GT26 (1): WP5S18E01_41130 (WecG) [BBS39266.1]
GT28 (1): WP5S18E01_06410 (MurG) [BBS35794.1]
GT30 (1): WP5S18E01_00980 [BBS35251.1]
GT35 (3): WP5S18E01_13010 (GlgP) [BBS36454.1]; WP5S18E01_39450 [BBS39098.1]; WP5S18E01_39390 [BBS39092.1]
GT51 (4): WP5S18E01_07030 [BBS35856.1]; WP5S18E01_31160 [BBS38269.1]; WP5S18E01_37580 (MtgA) [BBS38911.1]; WP5S18E01_39190 [BBS39072.1]
GT56 (1): WP5S18E01_41150 (WecF) [BBS39268.1]
GT83 (1): WP5S18E01_40170 (ArnT) [BBS39170.1]
GT119 (1): WP5S18E01_06400 (FtsW) [BBS35793.1]
GT120 (1): WP5S18E01_41140 (WzyE) [BBS39267.1]
GT121 (1): WP5S18E01_01090 (WaaL) [BBS35262.1]
GTnc (2): WP5S18E01_27600 [BBS37913.1]; WP5S18E01_01110 (Cps1A) [BBS35264.1]
CE4 (1): WP5S18E01_14800 [BBS36633.1]
CE8 (1): WP5S18E01_12210 [BBS36374.1]
CE9 (2): WP5S18E01_11000 [BBS36253.1]; WP5S18E01_36920 [BBS38845.1]
CE11 (1): WP5S18E01_06470 (LpxC) [BBS35800.1]
CBM34+GH13 (1): WP5S18E01_08570 [BBS36010.1]
CBM48+GH13 (2): WP5S18E01_39480 (GlgX) [BBS39101.1]; WP5S18E01_39490 (GlgB) [BBS39102.1]
CBM50 (3): WP5S18E01_34340 [BBS38587.1]; WP5S18E01_18130 [BBS36966.1]; WP5S18E01_33350 (NlpD) [BBS38488.1]